A KEGG organism pathway
Organism: Ruoffia tabacinasalis (Prokaryotes > Bacteria > Bacilli > Ruoffia)
Projected from a reference pathway through KEGG orthologs, so not all of it need apply to this organism.
Only part of this genome's gene assignments is listed here.

[Genes]
* secA (VQP54_05085): preprotein translocase subunit SecA [K03070; EC 7.4.2.8]
* secE (VQP54_06480): preprotein translocase subunit SecE [K03073]
* secG (VQP54_11440): preprotein translocase subunit SecG [K03075]
* lepB (VQP54_01630): signal peptidase I [K03100; EC 3.4.21.89]
* lepB (VQP54_06855): signal peptidase I [K03100; EC 3.4.21.89]
* lepB (VQP54_08340): signal peptidase I [K03100; EC 3.4.21.89]
* lspA (VQP54_00985): signal peptidase II [K03101; EC 3.4.23.36]
* ffh (VQP54_01985): signal recognition particle subunit SRP54 [K03106; EC 3.6.5.4]
* ftsY (VQP54_02020): fused signal recognition particle receptor [K03110]
* yajC (VQP54_00530): preprotein translocase subunit YajC [K03210]
* yidC (VQP54_00625): YidC/Oxa1 family membrane protein insertase [K03217]
* yidC (VQP54_06730): YidC/Oxa1 family membrane protein insertase [K03217]

Name of this pathway: Protein export - Ruoffia tabacinasalis
KEGG pathway rtf03060
Class: Genetic Information Processing > Folding, sorting and degradation
